Organism: Dichanthelium oligosanthes
Source: PlantRegMap (part 2 of 2)
Method: promoter motif matches that lie in conserved elements or pass the FunTFBS conservation filter

Targets with a motif in a conserved element, continued:
Do010700.1, Do010703.1, Do010710.1, Do010728.1, Do010735.1, Do010737.1, Do010793.1, Do010809.1, Do010811.1, Do010839.1, Do010852.1, Do010856.1, Do010858.1, Do010873.1, Do010893.1, Do010898.1, Do010903.1, Do010916.1, Do010929.1, Do010934.1, Do010941.1, Do010946.1, Do010966.1, Do010967.1, Do010975.1,
Do010991.1, Do011031.1, Do011047.1, Do011052.1, Do011064.1, Do011077.1, Do011081.1, Do011099.1, Do011134.1, Do011148.1, Do011167.1, Do011180.1, Do011181.1, Do011206.1, Do011208.1, Do011209.1, Do011212.1, Do011233.1, Do011252.1, Do011258.1, Do011265.1, Do011281.1, Do011294.1, Do011302.1, Do011309.1,
Do011316.1, Do011322.1, Do011332.1, Do011335.1, Do011337.1, Do011338.1, Do011341.1, Do011358.1, Do011375.1, Do011378.1, Do011383.1, Do011401.1, Do011411.1, Do011427.1, Do011440.1, Do011444.1, Do011468.1, Do011482.1, Do011497.1, Do011509.1, Do011512.1, Do011519.1, Do011520.1, Do011538.1, Do011541.1,
Do011546.1, Do011547.1, Do011564.1, Do011587.1, Do011588.1, Do011603.1, Do011609.1, Do011619.1, Do011623.1, Do011629.1, Do011635.1, Do011638.1, Do011667.1, Do011692.1, Do011703.1, Do011709.1, Do011722.1, Do011723.1, Do011732.1, Do011738.1, Do011743.1, Do011746.1, Do011752.1, Do011754.1, Do011757.1,
Do011781.1, Do011788.1, Do011791.1, Do011806.1, Do011815.1, Do011832.1, Do011836.1, Do011838.1, Do011856.1, Do011874.1, Do011882.1, Do011890.1, Do011891.1, Do011893.1, Do011904.1, Do011906.1, Do011918.1, Do011921.1, Do011944.1, Do011961.1, Do011978.1, Do011979.1, Do012034.1, Do012047.1, Do012084.1,
Do012089.1, Do012094.1, Do012116.1, Do012118.1, Do012130.1, Do012135.1, Do012138.1, Do012145.1, Do012151.1, Do012170.1, Do012187.1, Do012214.1, Do012224.1, Do012232.1, Do012236.1, Do012237.1, Do012260.1, Do012261.1, Do012268.1, Do012282.1, Do012284.1, Do012289.1, Do012307.1, Do012313.1, Do012399.1,
Do012404.1, Do012415.1, Do012418.1, Do012434.1, Do012439.1, Do012440.1, Do012454.1, Do012457.1, Do012459.1, Do012460.1, Do012467.1, Do012472.1, Do012483.1, Do012484.1, Do012493.1, Do012511.1, Do012516.1, Do012529.1, Do012533.1, Do012544.1, Do012554.1, Do012558.1, Do012596.1, Do012617.1, Do012621.1,
Do012628.1, Do012630.1, Do012635.1, Do012636.1, Do012640.1, Do012656.1, Do012672.1, Do012696.1, Do012697.1, Do012705.1, Do012735.1, Do012741.1, Do012745.1, Do012748.1, Do012762.1, Do012780.1, Do012782.1, Do012792.1, Do012823.1, Do012826.1, Do012827.1, Do012842.1, Do012847.1, Do012857.1, Do012867.1,
Do012872.1, Do012913.1, Do012925.1, Do012932.1, Do012942.1, Do012960.1, Do012966.1, Do012972.1, Do012986.1, Do012991.1, Do012992.1, Do013006.1, Do013013.1, Do013016.1, Do013027.1, Do013029.1, Do013051.1, Do013059.1, Do013065.1, Do013083.1, Do013109.1, Do013120.1, Do013124.1, Do013132.1, Do013134.1,
Do013136.1, Do013140.1, Do013164.1, Do013170.1, Do013217.1, Do013221.1, Do013224.1, Do013253.1, Do013258.1, Do013260.1, Do013268.1, Do013284.1, Do013297.1, Do013321.1, Do013324.1, Do013357.1, Do013369.1, Do013384.1, Do013390.1, Do013395.1, Do013399.1, Do013415.1, Do013421.1, Do013429.1, Do013436.1,
Do013464.1, Do013467.1, Do013475.1, Do013479.1, Do013480.1, Do013504.1, Do013525.1, Do013561.1, Do013582.1, Do013602.1, Do013632.1, Do013648.1, Do013649.1, Do013650.1, Do013672.1, Do013701.1, Do013717.1, Do013720.1, Do013745.1, Do013786.1, Do013788.1, Do013809.1, Do013828.1, Do013829.1, Do013846.1,
Do013857.1, Do013864.1, Do013886.1, Do013907.1, Do013919.1, Do013930.1, Do013935.1, Do013940.1, Do013970.1, Do013976.1, Do013990.1, Do013992.1, Do014023.1, Do014025.1, Do014057.1, Do014065.1, Do014067.1, Do014069.1, Do014083.1, Do014108.1, Do014127.1, Do014147.1, Do014151.1, Do014152.1, Do014155.1,
Do014157.1, Do014159.1, Do014165.1, Do014195.1, Do014198.1, Do014200.1, Do014201.1, Do014225.1, Do014236.1, Do014237.1, Do014266.1, Do014282.1, Do014290.1, Do014296.1, Do014327.1, Do014328.1, Do014358.1, Do014375.1, Do014377.1, Do014441.1, Do014442.1, Do014444.1, Do014456.1, Do014464.1, Do014465.1,
Do014478.1, Do014484.1, Do014489.1, Do014494.1, Do014499.1, Do014523.1, Do014533.1, Do014545.1, Do014557.1, Do014560.1, Do014578.1, Do014581.1, Do014608.1, Do014609.1, Do014619.1, Do014628.1, Do014630.1, Do014640.1, Do014652.1, Do014657.1, Do014661.1, Do014669.1, Do014704.1, Do014712.1, Do014717.1,
Do014747.1, Do014753.1, Do014754.1, Do014757.1, Do014773.1, Do014774.1, Do014847.1, Do014870.1, Do014872.1, Do014880.1, Do014895.1, Do014925.1, Do014928.1, Do014958.1, Do014973.1, Do014994.1, Do015006.1, Do015008.1, Do015009.1, Do015024.1, Do015038.1, Do015047.1, Do015052.1, Do015065.1, Do015066.1,
Do015072.1, Do015087.1, Do015094.1, Do015097.1, Do015098.1, Do015111.1, Do015112.1, Do015134.1, Do015137.1, Do015145.1, Do015162.1, Do015165.1, Do015166.1, Do015194.1, Do015196.1, Do015201.1, Do015203.1, Do015211.1, Do015231.1, Do015232.1, Do015240.1, Do015251.1, Do015255.1, Do015257.1, Do015264.1,
Do015265.1, Do015267.1, Do015273.1, Do015274.1, Do015281.1, Do015282.1, Do015287.1, Do015321.1, Do015350.1, Do015367.1, Do015396.1, Do015400.1, Do015401.1, Do015412.1, Do015415.1, Do015427.1, Do015438.1, Do015445.1, Do015446.1, Do015447.1, Do015456.1, Do015470.1, Do015471.1, Do015472.1, Do015505.1,
Do015506.1, Do015508.1, Do015509.1, Do015516.1, Do015517.1, Do015523.1, Do015546.1, Do015570.1, Do015579.1, Do015586.1, Do015588.1, Do015593.1, Do015606.1, Do015616.1, Do015635.1, Do015640.1, Do015642.1, Do015643.1, Do015645.1, Do015646.1, Do015671.1, Do015673.1, Do015687.1, Do015691.1, Do015710.1,
Do015711.1, Do015719.1, Do015722.1, Do015744.1, Do015771.1, Do015775.1, Do015781.1, Do015789.1, Do015821.1, Do015831.1, Do015837.1, Do015839.1, Do015854.1, Do015886.1, Do015899.1, Do015917.1, Do015920.1, Do015929.1, Do015932.1, Do015953.1, Do015962.1, Do015984.1, Do015988.1, Do016003.1, Do016009.1,
Do016036.1, Do016039.1, Do016049.1, Do016053.1, Do016066.1, Do016078.1, Do016079.1, Do016084.1, Do016100.1, Do016106.1, Do016115.1, Do016129.1, Do016131.1, Do016134.1, Do016142.1, Do016146.1, Do016148.1, Do016162.1, Do016188.1, Do016213.1, Do016217.1, Do016230.1, Do016234.1, Do016254.1, Do016258.1,
Do016280.1, Do016287.1, Do016301.1, Do016310.1, Do016311.1, Do016337.1, Do016348.1, Do016363.1, Do016377.1, Do016389.1, Do016407.1, Do016419.1, Do016420.1, Do016429.1, Do016430.1, Do016445.1, Do016459.1, Do016476.1, Do016487.1, Do016541.1, Do016545.1, Do016560.1, Do016580.1, Do016593.1, Do016617.1,
Do016620.1, Do016639.1, Do016645.1, Do016647.1, Do016665.1, Do016674.1, Do016696.1, Do016697.1, Do016713.1, Do016714.1, Do016718.1, Do016732.1, Do016747.1, Do016778.1, Do016809.1, Do016810.1, Do016830.1, Do016847.1, Do016886.1, Do016900.1, Do016922.1, Do016925.1, Do016940.1, Do016968.1, Do016974.1,
Do016990.1, Do017023.1, Do017085.1, Do017101.1, Do017105.1, Do017124.1, Do017125.1, Do017129.1, Do017208.1, Do017227.1, Do017228.1, Do017230.1, Do017234.1, Do017260.1, Do017266.1, Do017271.1, Do017284.1, Do017294.1, Do017295.1, Do017299.1, Do017303.1, Do017313.1, Do017314.1, Do017326.1, Do017332.1,
Do017343.1, Do017366.1, Do017372.1, Do017400.1, Do017411.1, Do017435.1, Do017472.1, Do017476.1, Do017483.1, Do017491.1, Do017520.1, Do017522.1, Do017537.1, Do017542.1, Do017565.1, Do017574.1, Do017580.1, Do017591.1, Do017621.1, Do017637.1, Do017646.1, Do017681.1, Do017690.1, Do017700.1, Do017712.1,
Do017718.1, Do017720.1, Do017721.1, Do017730.1, Do017758.1, Do017761.1, Do017763.1, Do017782.1, Do017784.1, Do017815.1, Do017827.1, Do017834.1, Do017853.1, Do017856.1, Do017866.1, Do017876.1, Do017878.1, Do017889.1, Do017892.1, Do017924.1, Do017948.1, Do017966.1, Do017979.1, Do018019.1, Do018022.1,
Do018024.1, Do018034.1, Do018042.1, Do018082.1, Do018084.1, Do018087.1, Do018089.1, Do018094.1, Do018098.1, Do018106.1, Do018112.1, Do018131.1, Do018142.1, Do018149.1, Do018158.1, Do018162.1, Do018170.1, Do018200.1, Do018201.1, Do018207.1, Do018216.1, Do018224.1, Do018237.1, Do018253.1, Do018270.1,
Do018290.1, Do018297.1, Do018298.1, Do018311.1, Do018318.1, Do018321.1, Do018331.1, Do018353.1, Do018354.1, Do018363.1, Do018377.1, Do018387.1, Do018390.1, Do018391.1, Do018393.1, Do018409.1, Do018437.1, Do018440.1, Do018444.1, Do018448.1, Do018456.1, Do018464.1, Do018483.1, Do018488.1, Do018489.1,
Do018492.1, Do018498.1, Do018518.1, Do018535.1, Do018542.1, Do018546.1, Do018555.1, Do018616.1, Do018618.1, Do018626.1, Do018629.1, Do018653.1, Do018687.1, Do018689.1, Do018704.1, Do018714.1, Do018718.1, Do018728.1, Do018729.1, Do018741.1, Do018746.1, Do018753.1, Do018757.1, Do018775.1, Do018779.1,
Do018801.1, Do018807.1, Do018808.1, Do018815.1, Do018823.1, Do018848.1, Do018851.1, Do018870.1, Do018872.1, Do018886.1, Do018903.1, Do018948.1, Do018971.1, Do018974.1, Do018982.1, Do019022.1, Do019026.1, Do019035.1, Do019039.1, Do019044.1, Do019079.1, Do019084.1, Do019092.1, Do019095.1, Do019100.1,
Do019135.1, Do019136.1, Do019147.1, Do019153.1, Do019155.1, Do019182.1, Do019188.1, Do019208.1, Do019221.1, Do019222.1, Do019262.1, Do019277.1, Do019289.1, Do019298.1, Do019331.1, Do019362.1, Do019370.1, Do019380.1, Do019392.1, Do019394.1, Do019398.1, Do019415.1, Do019424.1, Do019455.1, Do019461.1,
Do019465.1, Do019466.1, Do019482.1, Do019490.1, Do019491.1, Do019499.1, Do019526.1, Do019534.1, Do019540.1, Do019542.1, Do019546.1, Do019553.1, Do019567.1, Do019588.1, Do019609.1, Do019618.1, Do019621.1, Do019640.1, Do019670.1, Do019687.1, Do019704.1, Do019712.1, Do019761.1, Do019762.1, Do019766.1,
Do019831.1, Do019832.1, Do019836.1, Do019837.1, Do019851.1, Do019860.1, Do019865.1, Do019889.1, Do019891.1, Do019894.1, Do019899.1, Do019902.1, Do019910.1, Do019924.1, Do020011.1, Do020020.1, Do020029.1, Do020052.1, Do020061.1, Do020070.1, Do020077.1, Do020101.1, Do020105.1, Do020110.1, Do020111.1,
Do020131.1, Do020145.1, Do020148.1, Do020170.1, Do020171.1, Do020178.1, Do020189.1, Do020194.1, Do020201.1, Do020237.1, Do020281.1, Do020294.1, Do020345.1, Do020366.1, Do020368.1, Do020380.1, Do020399.1, Do020402.1, Do020405.1, Do020413.1, Do020448.1, Do020452.1, Do020457.1, Do020461.1, Do020467.1,
Do020471.1, Do020475.1, Do020484.1, Do020496.1, Do020508.1, Do020513.1, Do020523.1, Do020541.1, Do020543.1, Do020544.1, Do020550.1, Do020560.1, Do020579.1, Do020580.1, Do020593.1, Do020600.1, Do020601.1, Do020603.1, Do020608.1, Do020609.1, Do020617.1, Do020644.1, Do020663.1, Do020667.1, Do020679.1,
Do020733.1, Do020750.1, Do020759.1, Do020762.1, Do020763.1, Do020772.1, Do020773.1, Do020782.1, Do020804.1, Do020824.1, Do020829.1, Do020830.1, Do020851.1, Do020859.1, Do020865.1, Do020878.1, Do020888.1, Do020892.1, Do020909.1, Do020917.1, Do020931.1, Do020933.1, Do020935.1, Do020939.1, Do020943.1,
Do020981.1, Do020993.1, Do021000.1, Do021043.1, Do021056.1, Do021058.1, Do021059.1, Do021062.1, Do021067.1, Do021072.1, Do021087.1, Do021090.1, Do021096.1, Do021103.1, Do021105.1, Do021111.1, Do021130.1, Do021136.1, Do021174.1, Do021175.1, Do021183.1, Do021214.1, Do021228.1, Do021233.1, Do021235.1,
Do021245.1, Do021248.1, Do021253.1, Do021270.1, Do021323.1, Do021339.1, Do021375.1, Do021403.1, Do021413.1, Do021426.1, Do021429.1, Do021430.1, Do021448.1, Do021465.1, Do021491.1, Do021507.1, Do021523.1, Do021535.1, Do021537.1, Do021560.1, Do021567.1, Do021575.1, Do021590.1, Do021593.1, Do021601.1,
Do021609.1, Do021620.1, Do021648.1, Do021654.1, Do021666.1, Do021671.1, Do021674.1, Do021678.1, Do021687.1, Do021692.1, Do021699.1, Do021721.1, Do021722.1, Do021730.1, Do021738.1, Do021741.1, Do021765.1, Do021772.1, Do021787.1, Do021800.1, Do021804.1, Do021820.1, Do021827.1, Do021880.1, Do021885.1,
Do021890.1, Do021903.1, Do021941.1, Do021983.1, Do021985.1, Do022004.1, Do022005.1, Do022017.1, Do022024.1, Do022031.1, Do022038.1, Do022043.1, Do022130.1, Do022136.1, Do022142.1, Do022146.1, Do022206.1, Do022237.1, Do022281.1, Do022287.1, Do022319.1, Do022351.1, Do022385.1, Do022394.1, Do022409.1,
Do022439.1, Do022442.1, Do022444.1, Do022471.1, Do022491.1, Do022515.1, Do022517.1, Do022529.1, Do022532.1, Do022535.1, Do022545.1, Do022567.1, Do022592.1, Do022593.1, Do022601.1, Do022651.1, Do022681.1, Do022693.1, Do022707.1, Do022709.1, Do022710.1, Do022739.1, Do022765.1, Do022801.1, Do022804.1,
Do022879.1, Do022894.1, Do022898.1, Do022912.1, Do022915.1, Do022964.1, Do023010.1, Do023030.1, Do023032.1, Do023064.1, Do023071.1, Do023083.1, Do023155.1, Do023167.1, Do023191.1, Do023210.1, Do023217.1, Do023219.1, Do023224.1, Do023240.1, Do023241.1, Do023251.1, Do023271.1, Do023292.1, Do023293.1,
Do023317.1, Do023320.1, Do023328.1, Do023329.1, Do023333.1, Do023341.1, Do023382.1, Do023392.1, Do023396.1, Do023408.1, Do023410.1, Do023415.1, Do023434.1, Do023506.1, Do023553.1, Do023555.1, Do023565.1, Do023589.1, Do023590.1, Do023598.1, Do023613.1, Do023625.1, Do023626.1, Do023628.1, Do023635.1,
Do023637.1, Do023641.1, Do023650.1, Do023672.1, Do023679.1, Do023697.1, Do023703.1, Do023741.1, Do023750.1, Do023754.1, Do023771.1, Do023810.1, Do023843.1, Do023848.1, Do023894.1, Do023896.1, Do023958.1, Do023973.1, Do024012.1, Do024027.1, Do024047.1, Do024063.1, Do024068.1, Do024089.1, Do024101.1,
Do024117.1, Do024145.1, Do024160.1, Do024208.1, Do024220.1, Do024226.1, Do024232.1, Do024236.1, Do024239.1, Do024243.1, Do024276.1, Do024301.1, Do024303.1, Do024348.1, Do024357.1, Do024360.1, Do024362.1, Do024385.1, Do024418.1, Do024478.1, Do024510.1, Do024523.1, Do024528.1, Do024538.1, Do024541.1,
Do024542.1, Do024575.1, Do024594.1, Do024618.1, Do024657.1, Do024660.1, Do024676.1, Do024721.1, Do024732.1, Do024734.1, Do024740.1, Do024752.1, Do024753.1, Do024758.1, Do024775.1, Do024822.1, Do024825.1, Do024848.1, Do024870.1, Do024910.1, Do024917.1, Do024978.1, Do024988.1, Do024995.1, Do025024.1,
Do025032.1, Do025047.1, Do025097.1, Do025151.1, Do025198.1, Do025238.1, Do025239.1, Do025244.1, Do025260.1, Do025295.1, Do025307.1, Do025353.1, Do025368.1, Do025377.1, Do025402.1, Do025424.1, Do025482.1, Do025495.1, Do025515.1, Do025520.1, Do025536.1, Do025556.1, Do025580.1, Do025581.1, Do025595.1,
Do025602.1, Do025613.1, Do025648.1, Do025665.1, Do025679.1, Do025685.1, Do025690.1, Do025693.1, Do025694.1, Do025706.1, Do025708.1, Do025724.1, Do025770.1, Do025817.1, Do025832.1, Do025857.1, Do025872.1, Do025880.1, Do025919.1, Do025920.1, Do025937.1, Do025941.1, Do025949.1, Do025951.1, Do025968.1,
Do025979.1, Do025983.1, Do026031.1, Do026032.1, Do026052.1, Do026065.1, Do026093.1, Do026116.1, Do026151.1, Do026157.1, Do026214.1, Do026234.1, Do026238.1, Do026256.1, Do026271.1, Do026290.1, Do026299.1, Do026304.1, Do026369.1, Do026373.1, Do026396.1, Do026402.1, Do026405.1, Do026406.1, Do026410.1,
Do026435.1, Do026453.1, Do026474.1, Do026499.1, Do026525.1, Do026526.1, Do026535.1, Do026545.1, Do026553.1, Do026557.1, Do026564.1, Do026566.1, Do026588.1, Do026593.1, Do026612.1, Do026619.1, Do026682.1, Do026696.1, Do026763.1, Do026783.1, Do026799.1, Do026805.1, Do026833.1, Do026844.1, Do026852.1,
Do026873.1, Do026912.1, Do026940.1, Do026962.1, Do026992.1, Do026996.1, Do027022.1, Do027074.1, Do027129.1, Do027135.1, Do027166.1, Do027217.1, Do027218.1, Do027234.1, Do027269.1, Do027278.1, Do027285.1, Do027296.1, Do027354.1, Do027368.1, Do027407.1, Do027414.1, Do027417.1, Do027436.1, Do027456.1,
Do027457.1, Do027461.1, Do027484.1, Do027509.1, Do027534.1, Do027587.1, Do027610.1, Do027614.1, Do027647.1, Do027651.1, Do027736.1, Do027807.1, Do027811.1, Do027816.1, Do027818.1, Do027871.1, Do028007.1, Do028012.1, Do028013.1, Do028060.1, Do028088.1, Do028147.1, Do028185.1, Do028191.1, Do028195.1,
Do028209.1, Do028227.1, Do028282.1, Do028358.1, Do028363.1, Do028364.1, Do028431.1, Do028464.1, Do028475.1, Do028479.1, Do028484.1, Do028504.1, Do028548.1, Do028685.1, Do028765.1, Do028879.1, Do028892.1, Do028902.1, Do028916.1, Do028928.1, Do028936.1, Do028937.1, Do028939.1, Do028997.1, Do029056.1,
Do029091.1, Do029126.1, Do029193.1, Do029304.1, Do029306.1, Do029383.1, Do029520.1, Do029529.1, Do029576.1, Do029594.1, Do029677.1, Do029741.1, Do029795.1, Do029817.1, Do029844.1, Do029848.1, Do029953.1

Regulon: Do014228.1 targets
